Ubiquinone biosynthesis in Cercospora berteroae

Class: Cofactor biosynthesis. Proteins placed by automatic annotation (unreviewed entries).

Member: 2-methoxy-6-polyprenyl-1,4-benzoquinol methylase (EC 2.1.1.201). Genes: COQ5 (CBER1_00844, A0A2S6C1N7)
  a 2-methoxy-6-(all-trans-polyprenyl)benzene-1,4-diol + S-adenosyl-L-methionine = a 5-methoxy-2-methyl-3-(all-trans-polyprenyl)benzene-1,4-diol + S-adenosyl-L-homocysteine + H(+) [RHEA:28286]
Member: 3-demethylubiquinol 3-O-methyltransferase (EC 2.1.1.64); polyprenyldihydroxybenzoate methyltransferase (EC 2.1.1.114). Genes: COQ3 (CBER1_02986, A0A2S6C2T1)
  a 3-demethylubiquinol + S-adenosyl-L-methionine = a ubiquinol + S-adenosyl-L-homocysteine + H(+) [RHEA:44380]
  a 3-demethylubiquinone + S-adenosyl-L-methionine = a ubiquinone + S-adenosyl-L-homocysteine [RHEA:81215]
  a 3,4-dihydroxy-5-(all-trans-polyprenyl)benzoate + S-adenosyl-L-methionine = a 4-hydroxy-3-methoxy-5-(all-trans-polyprenyl)benzoate + S-adenosyl-L-homocysteine + H(+) [RHEA:44452]
Member: 3-demethoxyubiquinol 3-hydroxylase (EC 1.14.99.60). Genes: COQ7 (CBER1_09339, A0A2S6BVD5)
  a 5-methoxy-2-methyl-3-(all-trans-polyprenyl)benzene-1,4-diol + AH2 + O2 = a 3-demethylubiquinol + A + H2O [RHEA:50908]
Member: 4-hydroxy-3-methoxy-5-polyprenylbenzoate decarboxylase (EC 4.1.1.130). Genes: COQ4 (CBER1_09825, A0A2S6BX32)
  a 4-hydroxy-3-methoxy-5-(all-trans-polyprenyl)benzoate + H(+) = a 2-methoxy-6-(all-trans-polyprenyl)phenol + CO2 [RHEA:81179]
Member: 2-methoxy-6-polyprenylphenol 4-hydroxylase (EC 1.14.15.46); 4-hydroxy-3-polyprenylbenzoate 5-hydroxylase (EC 1.14.15.45). Genes: COQ6 (CBER1_04777, A0A2S6CD18)
  a 2-methoxy-6-(all-trans-polyprenyl)phenol + 2 reduced [2Fe-2S]-[ferredoxin] + O2 + 2 H(+) = a 2-methoxy-6-(all-trans-polyprenyl)benzene-1,4-diol + 2 oxidized [2Fe-2S]-[ferredoxin] + H2O [RHEA:81183]
  a 4-hydroxy-3-(all-trans-polyprenyl)benzoate + 2 reduced [2Fe-2S]-[ferredoxin] + O2 + 2 H(+) = a 3,4-dihydroxy-5-(all-trans-polyprenyl)benzoate + 2 oxidized [2Fe-2S]-[ferredoxin] + H2O [RHEA:81195]
Other members. Genes: CBER1_07576 (A0A2S6CK07)
